Carbohydrate-active enzymes of one genome, by CAZy family (locus or protein name [GenBank protein]).
Glycoside Hydrolases (GH) in 65 proteins; GlycosylTransferases (GT) in 45 proteins; Polysaccharide Lyases (PL) in 1 proteins; Carbohydrate Esterases (CE) in 6 proteins; Carbohydrate-Binding Modules (CBM) in 6 proteins

GH2
  J5A68_12225 [QUB70072.1]
  J5A68_02235 [QUB68547.1]
  J5A68_00370 [QUB68214.1]
  J5A68_10630 [QUB69833.1]
GH3
  J5A68_12005 [QUB69106.1]
GH5
  J5A68_06645 [QUB67716.1]
  J5A68_12000 [QUB69105.1]
GH13
  J5A68_04825 [QUB67373.1]
  J5A68_08095 [QUB69047.1]
  J5A68_08135 (PulA) [QUB69048.1]
  J5A68_08140 [QUB67980.1]
  J5A68_14105 [QUB69478.1]
GH16
  J5A68_00210 [QUB68183.1]
  J5A68_06815 [QUB69035.1]
GH18
  J5A68_11200 [QUB69932.1]
  J5A68_09505 [QUB69656.1]
GH18+CE4+GT2
  J5A68_11220 [QUB69936.1]
GH20
  J5A68_06235 [QUB67638.1]
  J5A68_10830 [QUB69865.1]
  J5A68_10785 [QUB69858.1]
GH23
  J5A68_02160 [QUB68532.1]
GH24
  J5A68_01200 [QUB68360.1]
GH25
  J5A68_13795 [QUB70086.1]
  J5A68_10565 [QUB69821.1]
  J5A68_04620 [QUB67335.1]
  J5A68_10745 [QUB69851.1]
  J5A68_13750 [QUB69409.1]
GH26
  J5A68_12010 [QUB69107.1]
GH26+CBM112+GH26
  J5A68_11980 [QUB69103.1]
GH27
  J5A68_00590 [QUB68250.1]
  J5A68_00790 [QUB68284.1]
GH29
  J5A68_01920 [QUB68491.1]
  J5A68_14310 [QUB69518.1]
  J5A68_11175 [QUB69927.1]
GH31+CBM32
  J5A68_11180 [QUB69928.1]
GH32
  J5A68_08290 [QUB68008.1]
  J5A68_08295 [QUB68009.1]
  J5A68_08320 [QUB68014.1]
GH33
  J5A68_14330 [QUB69522.1]
GH36
  J5A68_07990 [QUB67953.1]
GH53
  J5A68_06830 [QUB67749.1]
GH57
  J5A68_03270 [QUB68738.1]
GH66
  J5A68_08420 [QUB68033.1]
GH73+CBM50
  J5A68_03700 [QUB68813.1]
GH84
  J5A68_08725 [QUB68090.1]
GH85
  J5A68_12095 [QUB69118.1]
  J5A68_12090 [QUB69117.1]
  J5A68_12085 [QUB69116.1]
GH87
  J5A68_00035 [QUB68149.1]
GH92
  J5A68_10835 [QUB69866.1]
  J5A68_05360 [QUB67474.1]
  J5A68_10825 [QUB69864.1]
GH95
  J5A68_12220 [QUB69139.1]
GH97
  J5A68_00065 [QUB68155.1]
  J5A68_08440 [QUB68037.1]
GH99
  J5A68_00060 [QUB68154.1]
GH109
  J5A68_14135 [QUB69484.1]
  J5A68_09855 [QUB69704.1]
GH123
  J5A68_14335 (fragment) [QUB69523.1]
GH125
  J5A68_13255 [QUB69318.1]
GH130
  J5A68_12015 [QUB69108.1]
  J5A68_10840 [QUB69867.1]
GH133
  J5A68_03260 [QUB68736.1]
GHnc
  J5A68_11625 [QUB70001.1]
GT2
  J5A68_03630 [QUB69007.1]
  J5A68_03645 [QUB68802.1]
  J5A68_01120 [QUB68345.1]
  J5A68_05960 [QUB67588.1]
  J5A68_11055 [QUB69906.1]
  J5A68_07735 [QUB67904.1]
  J5A68_11735 [QUB69061.1]
  J5A68_12155 [QUB69128.1]
  J5A68_00170 [QUB68175.1]
  J5A68_00190 [QUB68179.1]
  J5A68_03620 [QUB68798.1]
  J5A68_08205 [QUB67993.1]
  J5A68_12160 [QUB69129.1]
  J5A68_00165 [QUB68174.1]
  J5A68_00160 [QUB68173.1]
  J5A68_08805 [QUB68106.1]
  J5A68_02520 [QUB68598.1]
  J5A68_12325 [QUB69156.1]
  J5A68_11755 [QUB69065.1]
  J5A68_12170 [QUB69131.1]
  J5A68_03635 [QUB68800.1]
  J5A68_13195 [QUB69307.1]
GT3
  J5A68_00455 [QUB68227.1]
GT4
  J5A68_03625 [QUB68799.1]
  J5A68_03655 [QUB68804.1]
  J5A68_08200 [QUB67992.1]
  J5A68_03660 [QUB68805.1]
  J5A68_00180 [QUB68177.1]
  J5A68_11155 [QUB69923.1]
  J5A68_03265 [QUB68737.1]
GT5
  J5A68_04700 (fragment) [QUB67349.1]
GT11
  J5A68_00150 [QUB68171.1]
  J5A68_11760 [QUB69066.1]
GT19
  J5A68_02185 (LpxB) [QUB68537.1]
GT28
  J5A68_07870 (MurG) [QUB67930.1]
GT30
  J5A68_07485 [QUB67864.1]
GT35
  J5A68_00460 (GlgP) [QUB68228.1]
GT51
  J5A68_04220 [QUB68910.1]
  J5A68_13320 [QUB69331.1]
  J5A68_13710 (MtgA) [QUB69401.1]
GT119
  J5A68_06675 (RodA) [QUB67722.1]
  J5A68_07865 [QUB67929.1]
GTnc
  J5A68_09985 [QUB69726.1]
  J5A68_09990 [QUB69727.1]
PL1
  J5A68_11725 [QUB70061.1]
CE4
  J5A68_13115 [QUB69297.1]
CE7
  J5A68_11995 [QUB69104.1]
CE11
  J5A68_04205 [QUB68907.1]
CE20
  J5A68_11985 [QUB70067.1]
  J5A68_04315 [QUB68925.1]
CBM50
  J5A68_03790 [QUB68831.1]
  J5A68_08225 [QUB67996.1]
CBMnc+CBMnc+GH77
  J5A68_08130 [QUB67979.1]

Together, these records describe Prevotella melaninogenica F0299.